Acarbose and validamycin biosynthesis - Methanocaldococcus lauensis SG1
KEGG pathway mesa00525
Organism: Methanocaldococcus lauensis SG1 (Prokaryotes > Archaea > Methanobacteriota > Methanocaldococcus)
Genes are placed on KEGG's reference pathway by orthology. The organism may not use every step.
Class: Metabolism > Biosynthesis of other secondary metabolites

Reactions
* D-Glucose 1-phosphate => dTDP-glucose. dTTP + D-Glucose 1-phosphate <=> Diphosphate + dTDP-glucose (R02328, EC 2.7.7.24). Catalysed by glucose-1-phosphate thymidylyltransferase: rmlA (MLASG1_1093); UDP-N-acetylglucosamine diphosphorylase / glucose-1-phosphate thymidylyltransferase / UDP-N-acetylgalactosamine diphosphorylase / glucosamine-1-phosphate N-acetyltransferase / galactosamine-1-phosphate N-acetyltransferase: glmU (MLASG1_0313).
* dTDP-glucose => dTDP-4-oxo-6-deoxy-D-glucose. dTDP-glucose <=> dTDP-4-oxo-6-deoxy-D-glucose + H2O (R06513, EC 4.2.1.46). Catalysed by dTDP-glucose 4,6-dehydratase: rffG (MLASG1_1092).

Compounds on the reference map, across all species
D-Glucose 1-phosphate; dTDP-glucose; dTDP-4-amino-4,6-dideoxy-D-glucose; Acarbose; dTDP-4-oxo-6-deoxy-D-glucose; Validamycin A; 2-epi-5-epi-Valiolone; 2-epi-5-epi-Valiolone 7-phosphate; 5-epi-Valiolone 7-phosphate; 5-epi-Valiolone; 2-Keto-5-epi-valiolone; Valienone; Valienone 7-phosphate; Salbostatin; Cetoniacytone A; Validoxylamine A; alpha-D-Sedoheptulopyranose 7-phosphate; Acarbose 7IV-phosphate; 5-epi-Valiolol 7-phosphate; 1-epi-Valienol 7-phosphate; 1,7-Diphospho-1-epi-valienol; NDP-1-epi-valienol 7-phosphate; dTDP-acarviose-7-phosphate; 1-epi-Valienol 1-phosphate; NDP-1-epi-valienol; Salbostatin 6'-phosphate; Validamine 7-phosphate; Validone 7-phosphate; Validoxylamine A 7'-phosphate; 2-Amino-5-epi-valiolone; 2-Aminovalienone; Cetoniacytone B; Validamycin B; Valienol 1-phosphate; GDP-valienol; Valienol 7-phosphate

Related pathways
* Pentose phosphate pathway; Amino sugar and nucleotide sugar metabolism
